Organism: Lotus japonicus
Source: MapMan bin assignment (MapMan store resource 543)

Component (1):
lotjagi3g1v0479900

Component (2):
lotjagi5g1v0276300, lotjagi2g1v0102200

Component HOS15 (1):
lotjagi2g1v0405800

MapMan bin: Chromatin organisation > post-translational histone modification > histone acetylation > HD1-type histone deacetylase family > class-I histone deacetylase activities > HDA9-PWR deacetylation complex
Identifier: 12.3.2.3.1.1
Parent bin: Chromatin organisation > post-translational histone modification > histone acetylation > HD1-type histone deacetylase family > class-I histone deacetylase activities
Child terms with annotated genes: Chromatin organisation > post-translational histone modification > histone acetylation > HD1-type histone deacetylase family > class-I histone deacetylase activities > HDA9-PWR deacetylation complex > deacetylase component HDA9 (1); Chromatin organisation > post-translational histone modification > histone acetylation > HD1-type histone deacetylase family > class-I histone deacetylase activities > HDA9-PWR deacetylation complex > component PWR (2); Chromatin organisation > post-translational histone modification > histone acetylation > HD1-type histone deacetylase family > class-I histone deacetylase activities > HDA9-PWR deacetylation complex > component HOS15 (1)
